Organism: Dysgonomonas gadei ATCC BAA-286. Proteins placed by automatic annotation (unreviewed entries).

Sub-pathway: (S)-tetrahydrodipicolinate from L-aspartate
Step 1 of 4: aspartate kinase (EC 2.7.2.4). Genes: HMPREF9455_04084 (F5J417)
  L-aspartate + ATP = 4-phospho-L-aspartate + ADP [RHEA:23776]
Step 1 of 4: aspartate kinase (EC 2.7.2.4); homoserine dehydrogenase (EC 1.1.1.3). Genes: HMPREF9455_03269 (F5J1Q2)
  L-aspartate + ATP = 4-phospho-L-aspartate + ADP [RHEA:23776]
  L-homoserine + NAD(+) = L-aspartate 4-semialdehyde + NADH + H(+) [RHEA:15757]
  L-homoserine + NADP(+) = L-aspartate 4-semialdehyde + NADPH + H(+) [RHEA:15761]
Step 2 of 4: aspartate-semialdehyde dehydrogenase (EC 1.2.1.11). Genes: asd (HMPREF9455_03544, F5J2H7)
  L-aspartate 4-semialdehyde + phosphate + NADP(+) = 4-phospho-L-aspartate + NADPH + H(+) [RHEA:24284]
Step 3 of 4: 4-hydroxy-tetrahydrodipicolinate synthase (EC 4.3.3.7). Genes: dapA (HMPREF9455_01858, F5IXP1)
  L-aspartate 4-semialdehyde + pyruvate = (2S,4S)-4-hydroxy-2,3,4,5-tetrahydrodipicolinate + H2O + H(+) [RHEA:34171]
Step 4 of 4: 4-hydroxy-tetrahydrodipicolinate reductase (EC 1.17.1.8). Genes: dapB (HMPREF9455_01443, F5IWH6)
  (S)-2,3,4,5-tetrahydrodipicolinate + NAD(+) + H2O = (2S,4S)-4-hydroxy-2,3,4,5-tetrahydrodipicolinate + NADH + H(+) [RHEA:35323]
  (S)-2,3,4,5-tetrahydrodipicolinate + NADP(+) + H2O = (2S,4S)-4-hydroxy-2,3,4,5-tetrahydrodipicolinate + NADPH + H(+) [RHEA:35331]

Sub-pathway: DL-2,6-diaminopimelate from (S)-tetrahydrodipicolinate
Step 1 of 1: diaminopimelate dehydrogenase (EC 1.4.1.16). Genes: HMPREF9455_00014 (F5ISE7)
  meso-2,6-diaminopimelate + NADP(+) + H2O = (S)-2-amino-6-oxoheptanedioate + NH4(+) + NADPH + H(+) [RHEA:13561]

Sub-pathway: LL-2,6-diaminopimelate from (S)-tetrahydrodipicolinate (aminotransferase route)
Step 1 of 1: LL-diaminopimelate aminotransferase (EC 2.6.1.83). Genes: dapL (HMPREF9455_00994, F5IVU4)
  (2S,6S)-2,6-diaminopimelate + 2-oxoglutarate = (S)-2,3,4,5-tetrahydrodipicolinate + L-glutamate + H2O + H(+) [RHEA:23988]

Sub-pathway: DL-2,6-diaminopimelate from LL-2,6-diaminopimelate
Step 1 of 1: diaminopimelate epimerase (EC 5.1.1.7). Genes: dapF (HMPREF9455_00995, F5IVU5)
  (2S,6S)-2,6-diaminopimelate = meso-2,6-diaminopimelate [RHEA:15393]

Sub-pathway: L-lysine from DL-2,6-diaminopimelate
Step 1 of 1: diaminopimelate decarboxylase (EC 4.1.1.20). Genes: lysA (HMPREF9455_04085, F5J418)
  meso-2,6-diaminopimelate + H(+) = L-lysine + CO2 [RHEA:15101]

Pathway: L-lysine biosynthesis via DAP pathway (amino-acid biosynthesis) in Dysgonomonas gadei ATCC BAA-286.
